Pathway: Pantothenate and CoA biosynthesis - Radiobacillus kanasensis
KEGG pathway rax00770
Organism: Radiobacillus kanasensis (Prokaryotes > Bacteria > Bacilli > Radiobacillus)
Projected from a reference pathway through KEGG orthologs, so not all of it need apply to this organism.
Class: Metabolism > Metabolism of cofactors and vitamins

Pantothenate biosynthesis, valine/L-aspartate => pantothenate (module M00119, complete in this genome):
1. L-Valine <=> 3-Methyl-2-oxobutanoic acid. L-Valine + 2-Oxoglutarate <=> 3-Methyl-2-oxobutanoic acid + L-Glutamate (R01214, EC 2.6.1.42). Catalysed by branched-chain amino acid aminotransferase: ilvE (KO561_07845), KO561_09655.
2. 3-Methyl-2-oxobutanoic acid => 2-Dehydropantoate. 5,10-Methylenetetrahydrofolate + 3-Methyl-2-oxobutanoic acid + H2O <=> Tetrahydrofolate + 2-Dehydropantoate (R01226, EC 2.1.2.11). Catalysed by 3-methyl-2-oxobutanoate hydroxymethyltransferase: panB (KO561_10220).
3. 2-Dehydropantoate <=> (R)-Pantoate. (R)-Pantoate + NADP+ <=> 2-Dehydropantoate + NADPH + H+ (R02472, EC 1.1.1.169). Catalysed by 2-dehydropantoate 2-reductase: KO561_15055.
4. New starting compound: L-Aspartate => beta-Alanine. L-Aspartate <=> beta-Alanine + CO2 (R00489, EC 4.1.1.11). Catalysed by aspartate 1-decarboxylase: panD (KO561_10210).
5. (R)-Pantoate + beta-Alanine => Pantothenate. ATP + (R)-Pantoate + beta-Alanine <=> AMP + Diphosphate + Pantothenate (R02473, EC 6.3.2.1). Catalysed by pantoate--beta-alanine ligase: panC (KO561_10215).

Coenzyme A biosynthesis, pantothenate => CoA (module M00120, complete in this genome):
1. Pantothenate => D-4'-Phosphopantothenate. ATP + Pantothenate <=> ADP + D-4'-Phosphopantothenate (R03018, EC 2.7.1.33). Catalysed by type II pantothenate kinase: coaW (KO561_06855).
2. D-4'-Phosphopantothenate => (R)-4'-Phosphopantothenoyl-L-cysteine. CTP + D-4'-Phosphopantothenate + L-Cysteine <=> CMP + Diphosphate + (R)-4'-Phosphopantothenoyl-L-cysteine (R04231, EC 6.3.2.5). Catalysed by phosphopantothenoylcysteine decarboxylase / phosphopantothenate---cysteine ligase: coaBC (KO561_08600).
3. (R)-4'-Phosphopantothenoyl-L-cysteine => Pantetheine 4'-phosphate. (R)-4'-Phosphopantothenoyl-L-cysteine <=> Pantetheine 4'-phosphate + CO2 (R03269, EC 4.1.1.36). Catalysed by phosphopantothenoylcysteine decarboxylase / phosphopantothenate---cysteine ligase: coaBC.
4. Pantetheine 4'-phosphate <=> Dephospho-CoA. ATP + Pantetheine 4'-phosphate <=> Diphosphate + Dephospho-CoA (R03035, EC 2.7.7.3). Catalysed by pantetheine-phosphate adenylyltransferase: coaD (KO561_08305).
5. Dephospho-CoA => CoA. ATP + Dephospho-CoA <=> ADP + CoA (R00130, EC 2.7.1.24). Catalysed by dephospho-CoA kinase: coaE (KO561_12385).

Further reactions:
3-Aminopropanal => beta-Alanine. 3-Aminopropanal + NAD+ + H2O <=> beta-Alanine + NADH + H+ (R00904, EC 1.2.1.3). Catalysed by aldehyde dehydrogenase (NAD+): KO561_03210.
CoA + Apo-[acyl-carrier protein] => Acyl-carrier protein + Adenosine 3',5'-bisphosphate. CoA + Apo-[acyl-carrier protein] <=> Adenosine 3',5'-bisphosphate + Acyl-carrier protein (R01625, EC 2.7.8.7). Catalysed by holo-[acyl-carrier protein] synthase: acpS (KO561_02245).
Pyruvate => (S)-2-Acetolactate. (S)-2-Acetolactate + CO2 <=> 2 Pyruvate (R00226, EC 2.2.1.6). Catalysed by acetolactate synthase I/II/III large subunit: KO561_04340, ilvB (KO561_07835); acetolactate synthase I/III small subunit: ilvN (KO561_07830).
(S)-2-Acetolactate => (R)-2,3-Dihydroxy-3-methylbutanoate. (R)-2,3-Dihydroxy-3-methylbutanoate + NADP+ <=> (S)-2-Acetolactate + NADPH + H+ (R04439, EC 1.1.1.86). Catalysed by ketol-acid reductoisomerase: ilvC (KO561_07825).
(R)-2,3-Dihydroxy-3-methylbutanoate => 3-Methyl-2-oxobutanoic acid. (R)-2,3-Dihydroxy-3-methylbutanoate <=> 3-Methyl-2-oxobutanoic acid + H2O (R04441, EC 4.2.1.9). Catalysed by dihydroxy-acid dehydratase: ilvD (KO561_07840).
Pantetheine => Pantetheine 4'-phosphate. ATP + Pantetheine <=> ADP + Pantetheine 4'-phosphate (R02971, EC 2.7.1.33). Catalysed by type II pantothenate kinase: coaW.
N-((R)-Pantothenoyl)-L-cysteine => (R)-4'-Phosphopantothenoyl-L-cysteine. ATP + N-((R)-Pantothenoyl)-L-cysteine <=> ADP + (R)-4'-Phosphopantothenoyl-L-cysteine (R04391, EC 2.7.1.33). Catalysed by type II pantothenate kinase: coaW.

Modules complete in this genome:
Valine/isoleucine biosynthesis, pyruvate => valine / 2-oxobutanoate => isoleucine (M00019)
Pantothenate biosynthesis, valine/L-aspartate => pantothenate (M00119)
Coenzyme A biosynthesis, pantothenate => CoA (M00120)
